GDP-alpha-D-mannose biosynthesis in Panaeolus cyanescens

Class: Nucleotide-sugar biosynthesis. Proteins placed by automatic annotation (unreviewed entries).

Sub-pathway: alpha-D-mannose 1-phosphate from D-fructose 6-phosphate
Step 1 of 2: mannose-6-phosphate isomerase (EC 5.3.1.8). Genes: CVT24_013061 (A0A409YUV0)
  D-mannose 6-phosphate = D-fructose 6-phosphate [RHEA:12356]
Step 2 of 2: phosphomannomutase (EC 5.4.2.8). Genes: CVT24_005641 (A0A409V9I3)
  alpha-D-mannose 1-phosphate = D-mannose 6-phosphate [RHEA:11140]
